Pentose phosphate pathway in Planktosalinus lacus

Class: Carbohydrate degradation. Proteins placed by automatic annotation (unreviewed entries).

Sub-pathway: D-glyceraldehyde 3-phosphate and beta-D-fructose 6-phosphate from D-ribose 5-phosphate and D-xylulose 5-phosphate (non-oxidative stage)
Step 2 of 3: transaldolase (EC 2.2.1.2). Genes: tal (GCM10011312_04730, A0A8J2V8D1)
  D-sedoheptulose 7-phosphate + D-glyceraldehyde 3-phosphate = D-erythrose 4-phosphate + beta-D-fructose 6-phosphate [RHEA:17053]
